FMN biosynthesis in Nitrosomonas eutropha C91

Class: Cofactor biosynthesis. Proteins placed by automatic annotation (unreviewed entries).

Sub-pathway: FMN from riboflavin (ATP route)
Step 1 of 1: riboflavin kinase (EC 2.7.1.26); FAD synthase (EC 2.7.7.2). Genes: Neut_1440 (Q0AG46)
  riboflavin + ATP = FMN + ADP + H(+) [RHEA:14357]
  FMN + ATP + H(+) = FAD + diphosphate [RHEA:17237]
